disulfiram pharmacodynamics pathway
Rattus rattus, Rat Genome Database Pathway Ontology annotations

The pathway of disulfiram-target interaction and of the biochemical or physiological responses to drug. The drug inhibits the enzyme acetaldehyde dehydrogenase and also appears to prevent the breakdown of dopamine. Disulfiram is used in the treatment of chronic alcoholism and also cocaine dependence. Genetic variations can cause differences in the response of the organism to the drug.

Identifier: PW:0002065
Parent terms: is a disulfiram drug pathway
Evidence codes: ISO sequence orthology

Genes annotated directly: ISO from SMPDB (21):
Cat Tat Acss1 Acss2 Mif Dct Ddc Comt Dbh Pnmt Got1 Fah LOC116890905 Aldh2 Aldh1b1 Hpd Haao Gstz1 Maoa Hgd Tyr
